# Multi-process regulation > pyrophosphate homeostasis > proton-translocating pyrophosphatase (VHP1)

Organism: Zostera marina
Source: MapMan bin assignment (PLAZA 5.0)

Genes assigned to this bin (6):
Zosma02g23720, Zosma03g23210, Zosma06g18470, Zosma01g32510, Zosma06g18820, Zosma06g25700

Identifier: 27.6.3
Parent bin: Multi-process regulation > pyrophosphate homeostasis
